# Cellular respiration > oxidative phosphorylation > NADH dehydrogenase complex > module N (electron input) > component NQO2

Organism: Chara braunii
Source: MapMan bin assignment (PLAZA 5.0)

Genes assigned to this bin (2):
- CBR_g10938
- CBR_g36360

Identifier: 2.4.1.1.2
Parent bin: Cellular respiration > oxidative phosphorylation > NADH dehydrogenase complex > module N (electron input)
